Riboflavin metabolism - Corynebacterium crudilactis
KEGG pathway ccjz00740
Organism: Corynebacterium crudilactis (Prokaryotes > Bacteria > Actinomycetota > Corynebacterium)
Derived from the reference map by orthology, which does not show that the pathway is active here.
Class: Metabolism > Metabolism of cofactors and vitamins

Riboflavin biosynthesis, plants and bacteria, GTP => riboflavin/FMN/FAD (module M00125, partly present):
(1) GTP => 2,5-Diamino-6-(5-phospho-D-ribosylamino)pyrimidin-4(3H)-one. GTP + 4 H2O <=> Formate + 2,5-Diamino-6-(5-phospho-D-ribosylamino)pyrimidin-4(3H)-one + 2 Orthophosphate (R00425, EC 3.5.4.25). Catalysed by 3,4-dihydroxy 2-butanone 4-phosphate synthase / GTP cyclohydrolase II: ccrud_07705.
(2) 2,5-Diamino-6-(5-phospho-D-ribosylamino)pyrimidin-4(3H)-one => 5-Amino-6-(5'-phosphoribosylamino)uracil. 2,5-Diamino-6-(5-phospho-D-ribosylamino)pyrimidin-4(3H)-one + H2O <=> 5-Amino-6-(5'-phosphoribosylamino)uracil + Ammonia (R03459, EC 3.5.4.26). Catalysed by diaminohydroxyphosphoribosylaminopyrimidine deaminase / 5-amino-6-(5-phosphoribosylamino)uracil reductase: ccrud_07715.
(3) 5-Amino-6-(5'-phosphoribosylamino)uracil => 5-Amino-6-(5'-phospho-D-ribitylamino)uracil. 5-Amino-6-(5'-phospho-D-ribitylamino)uracil + NADP+ <=> 5-Amino-6-(5'-phosphoribosylamino)uracil + NADPH + H+ (R03458, EC 1.1.1.193). Catalysed by diaminohydroxyphosphoribosylaminopyrimidine deaminase / 5-amino-6-(5-phosphoribosylamino)uracil reductase: ccrud_07715.
(4) 5-Amino-6-(5'-phospho-D-ribitylamino)uracil => 5-Amino-6-(1-D-ribitylamino)uracil. Reaction R07280. No gene is listed for this step.
(5) New starting compound: D-Ribulose 5-phosphate => L-3,4-Dihydroxybutan-2-one 4-phosphate. D-Ribulose 5-phosphate <=> L-3,4-Dihydroxybutan-2-one 4-phosphate + Formate (R07281, EC 4.1.99.12). Catalysed by 3,4-dihydroxy 2-butanone 4-phosphate synthase / GTP cyclohydrolase II: ccrud_07705.
(6) 5-Amino-6-(1-D-ribitylamino)uracil + L-3,4-Dihydroxybutan-2-one 4-phosphate => 6,7-Dimethyl-8-(D-ribityl)lumazine. 5-Amino-6-(1-D-ribitylamino)uracil + L-3,4-Dihydroxybutan-2-one 4-phosphate <=> 6,7-Dimethyl-8-(D-ribityl)lumazine + 2 H2O + Orthophosphate (R04457, EC 2.5.1.78). Catalysed by 6,7-dimethyl-8-ribityllumazine synthase: ccrud_07700.
(7) 6,7-Dimethyl-8-(D-ribityl)lumazine => Riboflavin. 2 6,7-Dimethyl-8-(D-ribityl)lumazine <=> Riboflavin + 5-Amino-6-(1-D-ribitylamino)uracil (R00066, EC 2.5.1.9). Catalysed by riboflavin synthase: ccrud_07710.
(8) Riboflavin => FMN. ATP + Riboflavin <=> ADP + FMN (R00549, EC 2.7.1.26). Catalysed by riboflavin kinase / FMN adenylyltransferase: ccrud_08585.
(9) FMN => FAD. ATP + FMN <=> Diphosphate + FAD (R00161, EC 2.7.7.2). Catalysed by riboflavin kinase / FMN adenylyltransferase: ccrud_08585.

Further reactions:
  FMN => Reduced FMN. Reduced FMN + NADP+ <=> FMN + NADPH + H+ (R05706, EC 1.5.1.38). Catalysed by FMN reductase: ccrud_07955.
  Prenol => Dimethylallyl phosphate. Prenol + ATP <=> Dimethylallyl phosphate + ADP (R12897, EC 2.7.1.-). Catalysed by hydroxyethylthiazole kinase: ccrud_07095.
